Organism: Halorubrum aidingense JCM 13560. Proteins placed by automatic annotation (unreviewed entries).

Sub-pathway: L-serine from 3-phospho-D-glycerate
Step 1 of 3: phosphoglycerate dehydrogenase (EC 1.1.1.95). Genes: C461_12943 (M0P955)
  (2R)-3-phosphoglycerate + NAD(+) = 3-phosphooxypyruvate + NADH + H(+) [RHEA:12641]

Not placed at a step:
Other members. Genes: C461_12898 (M0P7G0)

Pathway: L-serine biosynthesis (amino-acid biosynthesis) in Halorubrum aidingense JCM 13560.
